A KEGG organism pathway
Organism: Salinirubellus salinus (Prokaryotes > Archaea > Methanobacteriota > Salinirubellus)
Derived from the reference map by orthology, which does not show that the pathway is active here.

[Genes]
N0B31_05945: NOP58 family protein [K14564]
N0B31_04440: RNA-protein complex protein Nop10 [K11130]
N0B31_10385: ribonuclease P protein component 1 [K03538; EC 3.1.26.5]
N0B31_06925: ribonuclease P [K03537; EC 3.1.26.5]
N0B31_06935: RNase P subunit p30 family protein [K03539; EC 3.1.26.5]
N0B31_17360: NOG1 family protein [K06943]
N0B31_15685: NMD3-related protein [K07562]
N0B31_13240: translation initiation factor IF-6 [K03264]
N0B31_06915: ribosome assembly factor SBDS [K14574]
N0B31_05515: adenylate kinase family protein [K18532; EC 2.7.4.3]
N0B31_11945: serine protein kinase RIO [K07178; EC 2.7.11.1]
N0B31_15950: serine/threonine-protein kinase RIO2 [K07179; EC 2.7.11.1]

This pathway is Ribosome biogenesis in eukaryotes - Salinirubellus salinus.
KEGG pathway ssai03008
Class: Genetic Information Processing > Translation
